MapMan bin: Coenzyme metabolism > iron-sulfur cluster assembly machinery > cytosolic CIA system > transfer phase
Species: Sorghum bicolor
Database: MapMan bin assignment (PLAZA 5.0)
Identifier: 7.11.3.2
Parent bin: Coenzyme metabolism > iron-sulfur cluster assembly machinery > cytosolic CIA system
Child terms with annotated genes: Coenzyme metabolism > iron-sulfur cluster assembly machinery > cytosolic CIA system > transfer phase > assembly factor (CIA1) (1); Coenzyme metabolism > iron-sulfur cluster assembly machinery > cytosolic CIA system > transfer phase > carrier protein (CIA2/AE7) (2); Coenzyme metabolism > iron-sulfur cluster assembly machinery > cytosolic CIA system > transfer phase > assembly factor (MMS19) (1); Coenzyme metabolism > iron-sulfur cluster assembly machinery > cytosolic CIA system > transfer phase > assembly factor (NAR1) (1)

Coenzyme metabolism > iron-sulfur cluster assembly machinery > cytosolic CIA system > transfer phase > assembly factor (CIA1) (1):
LOC8054417

Coenzyme metabolism > iron-sulfur cluster assembly machinery > cytosolic CIA system > transfer phase > carrier protein (CIA2/AE7) (2):
LOC8084172 LOC8071102

Coenzyme metabolism > iron-sulfur cluster assembly machinery > cytosolic CIA system > transfer phase > assembly factor (MMS19) (1):
- LOC8060730 (MMS19 nucleotide excision repair protein homolog)

Coenzyme metabolism > iron-sulfur cluster assembly machinery > cytosolic CIA system > transfer phase > assembly factor (NAR1) (1):
- LOC8085937 (protein NAR1)
